L-asparagine biosynthesis in Blautia liquoris

Class: Amino-acid biosynthesis. Proteins placed by automatic annotation (unreviewed entries).

Sub-pathway: L-asparagine from L-aspartate (ammonia route)
Step 1 of 1: aspartate--ammonia ligase (EC 6.3.1.1). Genes: asnA (INP51_08150, A0A7M2RFC2)
  L-aspartate + NH4(+) + ATP = L-asparagine + AMP + diphosphate + H(+) [RHEA:11372]
